RNA processing > pre-RNA splicing > spliceosome-associated non-snRNP factor activities > splicing factor (SLU7)
Physcomitrium patens, MapMan bin assignment (MapMan store resource 542)

Identifier: 16.1.4.10
Parent bin: RNA processing > pre-RNA splicing > spliceosome-associated non-snRNP factor activities

Genes assigned to this bin (1):
- pp3c19_14100v3.1
